Carbohydrate-active enzymes of one genome, by CAZy family (locus or protein name [GenBank protein]).
Glycoside Hydrolases (GH) in 29 proteins; GlycosylTransferases (GT) in 41 proteins; Polysaccharide Lyases (PL) in 1 proteins; Carbohydrate Esterases (CE) in 4 proteins; Auxiliary Activitys (AA) in 3 proteins; Carbohydrate-Binding Modules (CBM) in 12 proteins

GH3 (2): ACJJIX_19570 (NagZ) [XZZ22662.1]; ACJJIX_13575 [XZZ24931.1]
GH13 (4): ACJJIX_05320 [XZZ23890.1]; ACJJIX_05405 [XZZ23907.1]; ACJJIX_05315 [XZZ23889.1]; ACJJIX_05200 [XZZ23866.1]
GH16 (1): ACJJIX_01790 [XZZ23215.1]
GH18 (2): ACJJIX_12000 [XZZ21214.1]; ACJJIX_06505 [XZZ24122.1]
GH23 (6): ACJJIX_02125 (MltF) [XZZ23278.1]; ACJJIX_15645 [XZZ21905.1]; ACJJIX_11180 [XZZ24919.1]; ACJJIX_05970 [XZZ24016.1]; ACJJIX_01555 [XZZ23180.1]; ACJJIX_19620 [XZZ22672.1]
GH23+CBM50+CBM50+CBM50 (1): ACJJIX_15155 [XZZ21811.1]
GH31 (1): ACJJIX_05310 [XZZ23888.1]
GH65 (1): ACJJIX_15810 [XZZ21936.1]
GH88 (1): ACJJIX_12055 [XZZ21224.1]
GH103 (2): ACJJIX_09070 [XZZ24614.1]; ACJJIX_03220 (MltB) [XZZ23488.1]
GH178 (1): ACJJIX_00725 [XZZ23020.1]
GH191 (1): ACJJIX_16340 [XZZ22039.1]
GHnc (2): ACJJIX_14280 [XZZ21654.1]; ACJJIX_05875 [XZZ23997.1]
GT1 (1): ACJJIX_14085 [XZZ21615.1]
GT2 (5): ACJJIX_18700 [XZZ22492.1]; ACJJIX_08110 [XZZ24430.1]; ACJJIX_18710 [XZZ22494.1]; ACJJIX_00450 [XZZ22976.1]; ACJJIX_02140 [XZZ23281.1]
GT2+GT2 (2): ACJJIX_11920 [XZZ21199.1]; ACJJIX_11835 [XZZ21182.1]
GT2+GT4 (1): ACJJIX_11825 [XZZ21180.1]
GT4 (14): ACJJIX_00735 [XZZ23022.1]; ACJJIX_12350 [XZZ21281.1]; ACJJIX_00970 [XZZ23069.1]; ACJJIX_19695 [XZZ22684.1]; ACJJIX_02675 [XZZ23384.1]; ACJJIX_11880 [XZZ21191.1]; ACJJIX_05625 [XZZ24898.1]; ACJJIX_11805 [XZZ21176.1]; ACJJIX_19700 [XZZ22685.1]; ACJJIX_19705 [XZZ22686.1]; ACJJIX_05590 [XZZ23944.1]; ACJJIX_15530 [XZZ21882.1]; ACJJIX_00685 [XZZ23012.1]; ACJJIX_19425 [XZZ22634.1]
GT4+GT4 (2): ACJJIX_11810 [XZZ21177.1]; ACJJIX_11885 [XZZ21192.1]
GT8 (1): ACJJIX_20210 [XZZ22778.1]
GT19 (1): ACJJIX_01330 (LpxB) [XZZ23139.1]
GT25 (1): ACJJIX_12650 [XZZ21335.1]
GT28 (1): ACJJIX_02365 (MurG) [XZZ23324.1]
GT30 (1): ACJJIX_05620 (WaaA) [XZZ24897.1]
GT51 (3): ACJJIX_08925 [XZZ24587.1]; ACJJIX_17430 (PbpC) [XZZ22247.1]; ACJJIX_10020 (MrcB) [XZZ24796.1]
GT84+GH189+GH94 (1): ACJJIX_18180 [XZZ22391.1]
GT107+GT107 (1): ACJJIX_11935 (fragment) [XZZ21202.1]
GT119 (2): ACJJIX_02370 (FtsW) [XZZ23325.1]; ACJJIX_03225 (RodA) [XZZ23489.1]
GT121 (1): ACJJIX_05645 [XZZ23953.1]
GTnc (2): ACJJIX_11355 [XZZ21088.1]; ACJJIX_11930 [XZZ21201.1]
PLnc (1): ACJJIX_11890 (fragment) [XZZ21193.1]
CE4 (2): ACJJIX_13750 [XZZ21550.1]; ACJJIX_00815 [XZZ23038.1]
CE9 (1): ACJJIX_02895 (NagA) [XZZ23423.1]
CE11 (1): ACJJIX_02340 (LpxC) [XZZ23320.1]
AA10+CBM12+CBM12 (1): ACJJIX_00430 [XZZ22972.1]
AA10+CBM5 (1): ACJJIX_20555 [XZZ22843.1]
AA10+CBM73 (1): ACJJIX_04880 (GbpA) [XZZ23804.1]
CBM2+CBM2 (1): ACJJIX_00925 [XZZ23060.1]
CBM5+CBM5+GH19 (1): ACJJIX_03600 [XZZ23558.1]
CBM13 (1): ACJJIX_15425 [XZZ21863.1]
CBM48+GH13 (1): ACJJIX_04605 (PulA) [XZZ23749.1]
CBM50 (3): ACJJIX_09020 [XZZ24605.1]; ACJJIX_13630 [XZZ21526.1]; ACJJIX_07835 [XZZ24376.1]
CBM92 (1): ACJJIX_18490 [XZZ22451.1]

Name of this entry: Microbulbifer sp. VAAC004.